Organism: Huiozyma naganishii CBS 8797. Proteins placed by automatic annotation (unreviewed entries).

Sub-pathway: (S)-tetrahydrodipicolinate from L-aspartate
Step 2 of 4: aspartate-semialdehyde dehydrogenase (EC 1.2.1.11). Genes: KNAG0A05070 (KNAG_0A05070, J7S2H2)
  L-aspartate 4-semialdehyde + phosphate + NADP(+) = 4-phospho-L-aspartate + NADPH + H(+) [RHEA:24284]

Pathway: L-lysine biosynthesis via DAP pathway (amino-acid biosynthesis) in Huiozyma naganishii CBS 8797.
